Isoprenoid biosynthesis in Cryobacterium arcticum PAMC 27867

Genome GCF_001679725.1 (Actinomycetota); 12 of 18 orthologous groups present.

- GlpA, Glycerol-3-phosphate dehydrogenase (COG0578; EC 1.1.5.3): PA27867_RS02930 (WP_066592964.1, 576 aa), PA27867_RS14600 (WP_066597516.1, 574 aa)
- GpsA, Glycerol-3-phosphate dehydrogenase (COG0240; EC 1.1.1.94): PA27867_RS10815 (WP_066596253.1, 375 aa)
- DAK1, Dihydroxyacetone kinase (COG2376; EC 2.7.1.29;EC 2.7.1.121): PA27867_RS05580 (WP_066594283.1, 237 aa), PA27867_RS05585 (WP_066594285.1, 331 aa), PA27867_RS08710 (WP_066599473.1, 333 aa), PA27867_RS08715 (WP_066595348.1, 212 aa)
- Idi, Isopentenyldiphosphate isomerase (COG1443; EC 5.3.3.2): PA27867_RS07805 (WP_066595039.1, 176 aa)
- LldD, Isopentenyl-diphosphate delta-isomerase (COG1304; EC 5.3.3.2): PA27867_RS00820 (WP_066591841.1, 424 aa)
- Dxr, 1-deoxy-D-xylulose 5-phosphate reductoisomerase (COG0743; EC 1.1.1.267): PA27867_RS04400 (WP_066593837.1, 362 aa)
- IspA, Geranylgeranyl pyrophosphate synthase (COG0142; EC 2.5.1.10): PA27867_RS01330 (WP_157109071.1, 356 aa), PA27867_RS07800 (WP_167550829.1, 348 aa), PA27867_RS07920 (WP_066595068.1, 369 aa)
- IspD, 2-C-methyl-D-erythritol 4-phosphate cytidylyltransferase (COG1211; EC 2.7.7.60): PA27867_RS14160 (WP_066597367.1, 413 aa)
- IspE, 4-diphosphocytidyl-2-C-methyl-D-erythritol 2-phosphate synthase (COG1947; EC 2.7.1.148): PA27867_RS12125 (WP_066596661.1, 311 aa)
- IspF, 2-C-methyl-D-erythritol 2,4-cyclodiphosphate synthase (COG0245; EC 4.6.1.12): PA27867_RS14160 (WP_066597367.1, 413 aa)
- IspG, 4-hydroxy-3-methylbut-2-enyl diphosphate synthase IspG/GcpE (COG0821; EC 1.17.7.1;EC 1.17.7.3): PA27867_RS04440 (WP_181445866.1, 386 aa)
- IspH, 4-Hydroxy-3-methylbut-2-enyl diphosphate reductase IspH (COG0761; EC 1.17.7.4): PA27867_RS11775 (WP_066599784.1, 346 aa)
Not found in this genome: GldA (COG0371), PksG (COG3425), HMG1 (COG1257), ERG12 (COG1577), ERG8 (COG3890), MVD1 (COG3407)
